Organism: Paracoccus onubensis. Proteins placed by automatic annotation (unreviewed entries).

Sub-pathway: N-formimidoyl-L-glutamate from L-histidine
Step 1 of 3: histidine ammonia-lyase (EC 4.3.1.3). Genes: hutH (D3P04_14065, A0A418ST96)
  L-histidine = trans-urocanate + NH4(+) [RHEA:21232]
Step 2 of 3: urocanate hydratase (EC 4.2.1.49). Genes: hutU (D3P04_14055, A0A418STC8)
  4-imidazolone-5-propanoate = trans-urocanate + H2O [RHEA:13101]
Step 3 of 3: imidazolonepropionase (EC 3.5.2.7). Genes: hutI (D3P04_14070, A0A418ST39)
  4-imidazolone-5-propanoate + H2O = N-formimidoyl-L-glutamate [RHEA:23660]

Pathway: L-histidine degradation into L-glutamate (amino-acid degradation) in Paracoccus onubensis.
